Styrene degradation - Klebsiella variicola DSM 15968
KEGG pathway kvq00643
Organism: Klebsiella variicola DSM 15968 (Prokaryotes > Bacteria > Enterobacteria > Klebsiella)
Derived from the reference map by orthology, which does not show that the pathway is active here.
Class: Metabolism > Xenobiotics biodegradation and metabolism

## Reactions
Acrylonitrile => Acrylamide. Acrylamide <=> Acrylonitrile + H2O (R05379, EC 4.2.1.84). Catalysed by nitrile hydratase subunit beta: SP68_01985.
Acrylamide => Acrylic acid. Acrylic acid + Ammonia <=> Acrylamide + H2O (R05551, EC 3.5.1.4). Catalysed by amidase: SP68_01995.
Phenylacetaldehyde => Phenylacetic acid. Phenylacetaldehyde + NAD+ + H2O <=> Phenylacetic acid + NADH + H+ (R02536, EC 1.2.1.39). Catalysed by phenylacetaldehyde dehydrogenase: SP68_00635, SP68_21200.
Phenylacetonitrile => 2-Phenylacetamide. Phenylacetonitrile + H2O <=> 2-Phenylacetamide (R07854, EC 4.2.1.84). Catalysed by nitrile hydratase subunit beta: SP68_01985.
2-Phenylacetamide => Phenylacetic acid. 2-Phenylacetamide + H2O <=> Phenylacetic acid + Ammonia (R02540, EC 3.5.1.4). Catalysed by amidase: SP68_01995.
Phenylacetonitrile => Phenylacetic acid. Phenylacetonitrile + 2 H2O <=> Phenylacetic acid + Ammonia (R07855, EC 3.5.5.1). Catalysed by nitrilase: SP68_24535.
